Pathway: Toluene degradation - Paraburkholderia phenoliruptrix
KEGG pathway bpx00623
Organism: Paraburkholderia phenoliruptrix (Prokaryotes > Bacteria > Betaproteobacteria > Paraburkholderia)
Genes are placed on KEGG's reference pathway by orthology. The organism may not use every step.
Class: Metabolism > Xenobiotics biodegradation and metabolism

Toluene degradation, toluene => benzoate (module M00538, partly present)
(1) Toluene => Benzyl alcohol. Benzyl alcohol + 2 Oxidized ferredoxin + H2O <=> Toluene + Oxygen + 2 Reduced ferredoxin + 2 H+ (R02550, EC 1.14.13.-). Catalysed by toluene monooxygenase system protein A: tmoA (BUPH_08274); toluene monooxygenase system protein B: BUPH_08478; toluene monooxygenase system ferredoxin subunit: BUPH_05040; toluene monooxygenase system protein D: BUPH_05041; toluene monooxygenase system protein E: BUPH_05042.
(2) Benzyl alcohol => Benzaldehyde. Reaction R01763. No gene is listed for this step.
(3) Benzaldehyde => Benzoate. Benzaldehyde + NAD+ + H2O <=> Benzoate + NADH + H+ (R01419, EC 1.2.1.28). Catalysed by benzaldehyde dehydrogenase (NAD): BUPH_00936, BUPH_00946, BUPH_00964.

Further reactions
  Toluene => 3-Cresol. Toluene + Oxygen + NADPH + H+ <=> 3-Cresol + NADP+ + H2O (R03562, EC 1.14.13.-). Catalysed by toluene monooxygenase system protein A: tmoA; toluene monooxygenase system protein B: BUPH_08478; toluene monooxygenase system ferredoxin subunit: BUPH_05040; toluene monooxygenase system protein D: BUPH_05041; toluene monooxygenase system protein E: BUPH_05042.
  3-Hydroxybenzaldehyde => 3-Hydroxybenzoate. 3-Hydroxybenzaldehyde + NAD+ + H2O <=> 3-Hydroxybenzoate + NADH + H+ (R07667, EC 1.2.1.28). Catalysed by benzaldehyde dehydrogenase (NAD): BUPH_00936, BUPH_00946, BUPH_00964.
  Toluene => 4-Cresol. Toluene + NADH + H+ + Oxygen <=> 4-Cresol + NAD+ + H2O (R05666, EC 1.14.13.236). Catalysed by toluene monooxygenase system protein A: tmoA; toluene monooxygenase system protein B: BUPH_08478; toluene monooxygenase system ferredoxin subunit: BUPH_05040; toluene monooxygenase system protein D: BUPH_05041; toluene monooxygenase system protein E: BUPH_05042.
  4-Cresol => 4-Hydroxybenzaldehyde. 4-Cresol + 4 Oxidized azurin + H2O <=> 4-Hydroxybenzaldehyde + 4 Reduced azurin + 4 H+ (R02675, EC 1.17.9.1). Catalysed by 4-cresol dehydrogenase (hydroxylating) flavoprotein subunit: BUPH_01934.
  4-Hydroxybenzaldehyde => 4-Hydroxybenzoate. 4-Hydroxybenzaldehyde + NAD+ + H2O <=> 4-Hydroxybenzoate + NADH + H+ (R01293, EC 1.2.1.28). Catalysed by benzaldehyde dehydrogenase (NAD): BUPH_00936, BUPH_00946, BUPH_00964.
  4-Methylcatechol => 3-Methyl-cis,cis-hexadienedioate. 4-Methylcatechol + Oxygen <=> 3-Methyl-cis,cis-hexadienedioate (R05299, EC 1.13.11.1). Catalysed by catechol 1,2-dioxygenase: BUPH_01847, BUPH_04515.
  3-Methyl-cis,cis-hexadienedioate => 4-Methylmuconolactone. 4-Methylmuconolactone <=> 3-Methyl-cis,cis-hexadienedioate (R05300, EC 5.5.1.1). Catalysed by muconate cycloisomerase: BUPH_01845.
  3-Methyl-cis,cis-hexadienedioate <=> 3-Methylmuconolactone (R09229, EC 5.5.1.1). Catalysed by muconate cycloisomerase: BUPH_01845.
  3-Chloro-2-methyldienelactone => 3-Chloro-2-methylmaleylacetate. 3-Chloro-2-methyldienelactone + H2O <=> 3-Chloro-2-methylmaleylacetate (R09220, EC 3.1.1.45). Catalysed by carboxymethylenebutenolidase: BUPH_01514, BUPH_04024, BUPH_01245.
  2-Chloro-5-methyl-cis-dienelactone => 2-Chloro-5-methylmaleylacetate. 2-Chloro-5-methyl-cis-dienelactone + H2O <=> 2-Chloro-5-methylmaleylacetate (R09222, EC 3.1.1.45). Catalysed by carboxymethylenebutenolidase: BUPH_01514, BUPH_04024, BUPH_01245.
  2-Chloro-5-methylmaleylacetate => 5-Methylmaleylacetate. 2-Chloro-5-methylmaleylacetate + NADH + H+ <=> 5-Methylmaleylacetate + NAD+ + Hydrochloric acid (R09223, EC 1.3.1.32). Catalysed by maleylacetate reductase: BUPH_02468, BUPH_06040.
  5-Methylmaleylacetate => 2-Methyl-3-oxoadipate. 5-Methylmaleylacetate + NADH + H+ <=> 2-Methyl-3-oxoadipate + NAD+ (R09224, EC 1.3.1.32). Catalysed by maleylacetate reductase: BUPH_02468, BUPH_06040.
  2,4-Dimethylphenol => 4-Hydroxy-3-methylbenzaldehyde. 2,4-Dimethylphenol + 4 Oxidized azurin + H2O <=> 4-Hydroxy-3-methylbenzaldehyde + 4 Reduced azurin + 4 H+ (R11194, EC 1.17.9.1). Catalysed by 4-cresol dehydrogenase (hydroxylating) flavoprotein subunit: BUPH_01934.
